guanosine nucleotides degradation II

Organism: Zea mays CML322
Source: MaizeGDB_E2P2_CML322 E2P2 pathway table (computationally predicted pathway/genome database)

Identifier: PWY-6606
Pathway class: Guanosine Nucleotide Degradation
Evidence in the reference record: computational

Summary (from the reference record of this pathway):
General Background The distinction between nucleoside degradation and salvage is not always straight forward. A general rule is that degradation pathways start with the nucleotide forms and convert them to simpler forms, eventually leading to complete mineralization, while salvage pathways start with either the nucleoside or the free base form, and convert those to the nucleotide forms. Nucleotide recycling is achieved by a combination of both types - a nucleotide is partially degraded via a degradation pathway, but the products are shuttled into a salvage pathway rather then towrds complete mineralization. About This Pathway In most plants, purine nucleotides are completely degraded to CO2 and ammonia via the ureides S-allantoin and allantoate. This degradation proceeds via the intermediates xanthine and urate. The initial step of GMP degradation in this pathway is the conversion of GMP to guanosine, which can be degraded to xanthine via guanine. The enzyme that converts guanosine to guanine, guanosine deaminase, has been reported in fungi [PMID 7551735] and green plants. A different route from guanosine to xanthine is described in guanosine nucleotides degradation I. xanthine is converted to urate by xanthine dehydrogenase [PMID 14726515], and the latter is converted to S-allantoin as described in urate degradation to allantoin. This plant/fungal pathway is very similar to that found in mammals. However, mammals do not have the enzyme guanosine deaminase (EC 3.5.4.15) and instead use purine nucleoside phosphorylase (EC 2.4.2.1) [PMID 14725335] (see pathway guanosine nucleotides degradation III).

Reaction steps:
1. GMP + H2O => guanosine + phosphate (EC 3.1.3.5; RXN-7609)
   enzyme: 5'-nucleotidase, encoded by Zm00025ab060870, Zm00025ab160990, Zm00025ab226810, Zm00025ab313720, Zm00025ab325370, Zm00025ab346290, Zm00025ab375180
2. guanosine + H2O => D-ribofuranose + guanine (EC 3.2.2.1; RXN0-366)
   enzyme: purine nucleosidase, encoded by Zm00025ab099300
3. H+ + H2O + guanine => xanthine + ammonium (EC 3.5.4.3; GUANINE-DEAMINASE-RXN)
   enzyme: guanine deaminase, encoded by Zm00025ab065000, Zm00025ab099260, Zm00025ab100130, Zm00025ab177940, Zm00025ab310400, Zm00025ab315070, Zm00025ab315090, Zm00025ab415250
4. xanthine + NAD+ + H2O <=> urate + NADH + H+ (EC 1.17.1.4; RXN0-901)
   enzyme: xanthine dehydrogenase, encoded by Zm00025ab021920

Genes (17): Zm00025ab060870, Zm00025ab160990, Zm00025ab226810, Zm00025ab313720, Zm00025ab325370, Zm00025ab346290, Zm00025ab375180, Zm00025ab099300, Zm00025ab065000, Zm00025ab099260, Zm00025ab100130, Zm00025ab177940, Zm00025ab310400, Zm00025ab315070, Zm00025ab315090, Zm00025ab415250, Zm00025ab021920
